Carbohydrate-active enzymes of one genome, by CAZy family (locus or protein name [GenBank protein]).
Glycoside Hydrolases (GH) in 13 proteins; GlycosylTransferases (GT) in 24 proteins; Carbohydrate Esterases (CE) in 9 proteins; Carbohydrate-Binding Modules (CBM) in 12 proteins

GH3 (1): JTI58_18860 (NagZ) [QSB09056.1]
GH13 (1): JTI58_12685 [QSB07911.1]
GH18 (1): JTI58_03660 [QSB10787.1]
GH23 (1): JTI58_12780 [QSB07929.1]
GH73 (2): JTI58_12265 [QSB07837.1]; JTI58_12090 [QSB12297.1]
GH73+CBM50 (1): JTI58_18040 [QSB08905.1]
GH126 (1): JTI58_00175 [QSB12329.1]
GH170 (1): JTI58_00900 [QSB10308.1]
GHnc (2): JTI58_06920 [QSB11360.1]; JTI58_23660 [QSB09931.1]
GT2 (8): JTI58_21360 [QSB09513.1]; JTI58_14860 [QSB08316.1]; JTI58_23970 [QSB09991.1]; JTI58_11300 [QSB12147.1]; JTI58_04395 [QSB10921.1]; JTI58_09650 [QSB11846.1]; JTI58_00160 [QSB10169.1]; JTI58_03670 [QSB12360.1]
GT4 (5): JTI58_16610 (BshA) [QSB08637.1]; JTI58_14845 [QSB08314.1]; JTI58_23965 [QSB09990.1]; JTI58_03795 [QSB10809.1]; JTI58_14850 [QSB12447.1]
GT26 (1): JTI58_12085 [QSB12418.1]
GT28 (1): JTI58_20705 [QSB09397.1]
GT51 (4): JTI58_17035 [QSB08717.1]; JTI58_02440 [QSB10598.1]; JTI58_03290 [QSB10718.1]; JTI58_11660 [QSB12215.1]
GT119 (4): JTI58_06200 [QSB11226.1]; JTI58_13825 (FtsW) [QSB08123.1]; JTI58_13615 [QSB08082.1]; JTI58_11500 [QSB12184.1]
GTnc (1): JTI58_11275 [QSB12142.1]
CE4 (8): JTI58_20635 [QSB09383.1]; JTI58_22880 [QSB09786.1]; JTI58_11160 [QSB12121.1]; JTI58_03675 [QSB12361.1]; JTI58_05055 [QSB11024.1]; JTI58_00535 [QSB10239.1]; JTI58_10100 [QSB11936.1]; JTI58_06950 [QSB11365.1]
CE9 (1): JTI58_18325 (NagA) [QSB08958.1]
CBM50 (7): JTI58_16795 (SafA) [QSB08670.1]; JTI58_22205 [QSB09659.1]; JTI58_16370 [QSB08591.1]; JTI58_05240 [QSB11060.1]; JTI58_08825 [QSB11717.1]; JTI58_01105 [QSB10346.1]; JTI58_10965 [QSB12084.1]
CBM50+CBM50 (2): JTI58_12300 [QSB07844.1]; JTI58_08525 [QSB11660.1]
CBM50+CBM50+CBM50+GH18 (1): JTI58_02010 [QSB10516.1]
CBM50+CBM50+GH18 (1): JTI58_05825 [QSB12380.1]

Together, these records describe Lysinibacillus fusiformis NEB1292.